One subsystem of EMBL GEMs Mycoplasma agassizii ATCC 700616, a genome-scale metabolic model of Mycoplasma agassizii ATCC 700616: 3 reactions and 1 gene.
The model file names no subsystems; reactions are grouped by the subsystem or pathway that their identifiers have in BiGG, VMH, KEGG or MetaCyc, so a group may be only a fragment of its pathway.

1. 3  nucleotidase  3  AMP, EC 3.1.3.6
   H2O + 3'-AMP -> Adenosine + Phosphate  (cytosol)

2. Deoxycytidine kinase, EC 2.7.1.145, 2.7.1.213, 2.7.1.74
   ATP + Deoxycytidine -> ADP + DCMP + H+  (cytosol)
   Genes: WP_084231998.1

3. NAD kinase  dTTP, EC 2.7.1.23
   DTTP + Nicotinamide adenine dinucleotide -> DTDP + H+ + Nicotinamide adenine dinucleotide phosphate  (cytosol)

Subsystem: Nucleotides and nucleic acids